Molybdopterin biosynthesis in Actinomadura luteofluorescens

Class: Cofactor biosynthesis. Proteins placed by automatic annotation (unreviewed entries).

Member: molybdopterin molybdotransferase (EC 2.10.1.1). Genes: BJY14_002917 (A0A7Y9EFV0)
  adenylyl-molybdopterin + molybdate = Mo-molybdopterin + AMP + H(+) [RHEA:35047]
Member: GTP 3',8-cyclase (EC 4.1.99.22). Genes: moaA (BJY14_000125, A0A7Y9EAQ8)
  GTP + AH2 + S-adenosyl-L-methionine = (8S)-3',8-cyclo-7,8-dihydroguanosine 5'-triphosphate + 5'-deoxyadenosine + L-methionine + A + H(+) [RHEA:49576]
Member: cyclic pyranopterin monophosphate synthase (EC 4.6.1.17). Genes: moaC (BJY14_002916, A0A7Y9EFR4)
  (8S)-3',8-cyclo-7,8-dihydroguanosine 5'-triphosphate = cyclic pyranopterin phosphate + diphosphate [RHEA:49580]
